Organism: Sphingomonas changbaiensis NBRC 104936. Proteins placed by automatic annotation (unreviewed entries).

Sub-pathway: biotin from 7,8-diaminononanoate
Step 2 of 2: biotin synthase (EC 2.8.1.6). Genes: bioB (SCH01S_20_00190, A0A0E9MLY4)
  (4R,5S)-dethiobiotin + (sulfur carrier)-SH + 2 reduced [2Fe-2S]-[ferredoxin] + 2 S-adenosyl-L-methionine = (sulfur carrier)-H + biotin + 2 5'-deoxyadenosine + 2 L-methionine + 2 oxidized [2Fe-2S]-[ferredoxin] [RHEA:22060]

Pathway: biotin biosynthesis (cofactor biosynthesis) in Sphingomonas changbaiensis NBRC 104936.
